EMBL GEMs Gordonia polyisoprenivorans VH2: Exchange and demand reactions
Organism: Gordonia polyisoprenivorans VH2
146 reactions.

Boundary reactions, extracellular space, both ways: D-Glucose; H2O; H+; 2-Phosphoglycolate; 3 Hydroxyphenylacetic acid; 3-Oxoadipate; 4-Hydroxybenzoate; Chloride; L-alanine-D-glutamate-meso-2,6-diaminoheptanedioate-D-alanine; L-Arabinose; L Arabinitol; 4-Aminobutanoate; Acetaldehyde; Choline; N-Acetylneuraminate; Phosphate; Acetyl-cystine-bimane; Adenosine; Inosine; Ammonium; Acetamide; 2-Oxoglutarate; L-Malate; L-Asparagine; L-Glutamine; L-Threonine; L-Arginine; Allantoin; Cys-Gly; Maltose; Maltotriose; N-Acetyl-D-glucosamine(anhydrous)N-Acetylmuramic acid; D Arabinose; Fe3+; L-Lysine; Ornithine; L-Aspartate; Potassium; L-Proline; Cellobiose; Methanol; Alpha Methyl D glucoside; Beta Methylglucoside; Bimane; Butanesulfonate; Butanesulfonate; Butyrate (n-C4:0); Benzaldehyde; Benzoate; Calcium; Choline sulfate; Citrate; Magnesium; Mn2+; Co2+; Zinc; Succinate; CO2; L-Carnitine; Cytosine; Cu2+; Cyanate; O2; L-Glutamate; Deoxyadenosine; Decanoate (n-C10:0); 2-Dehydro-3-deoxy-D-gluconate; D-Galacturonate; Ethanolamine; Ethanesulfonate; Ethanesulfonate; Fe2+; Enterochelin; Formamide; D-Fructose; Fumarate; Glycerophosphoglycerol; D-Galactose; Reduced glutathione; D-Glucarate; D-Glucuronate; Beta-1,3/1,4-glucan (Barley, n=6, Glc beta1->3,4 Glc); Beta-1,3/1,4-glucan (Barley, n=4, Glc beta1->3,4 Glc); Glycerol 3-phosphate; Glycine betaine; Guanosine; Oxidized glutathione; Hydrogen peroxide; Guanine; Hydrogen sulfide; 3-hydroxycinnamic acid; Protoheme; Hexanesulfonate; L-Histidine; 4-Hydroxyphenylacetate; 3-(3-hydroxy-phenyl)propionate; Hypoxanthine; Taurine; Isocitrate; Myo-Inositol; Isethionic acid; Isethionate; L-Lactate; Laminaribiose; Maltoheptaose; L-Methionine; Molybdate; Undecaprenyl diphosphate; Methanesulfonate; Nitrite; Nitric oxide; Oxaloacetate; Undecaprenyl diphosphate galactose-rhamnose-mannose-abequose-acetyl; Octanoate (n-C8:0); L Ornithine; Orotate; Phenylacetic acid; Phthiocerol dimycocerosate A (Mtb); (R)-Pantothenate; Propionate (n-C3:0); Putrescine; Pyruvate; Sulfate; Urate; Spermidine; D-Ribose; L-Rhamnose; Salmochelin-S4; D-Sorbitol; Shikimate; Sulfur; Sulfoacetate; D-tartrate; Trehalose; Thiosulfate; Undecaprenyl phosphate; Uracil; Vanillate; Xanthine; Xanthosine; Xylotriose; D-Xylose; Xylobiose.
Boundary reactions, cytosol, leaves the system: 4-Hydroxy-benzyl alcohol; Bis-molybdopterin guanine dinucleotide; Siroheme.